External stimuli response > pathogen > pattern-triggered immunity (PTI) network
Eucalyptus grandis, MapMan bin assignment (PLAZA 5.0)

Identifier: 26.9.1
Parent bin: External stimuli response > pathogen
Child terms with annotated genes: External stimuli response > pathogen > pattern-triggered immunity (PTI) network > bacterial elicitor response (12); External stimuli response > pathogen > pattern-triggered immunity (PTI) network > fungal elicitor response (11); External stimuli response > pathogen > pattern-triggered immunity (PTI) network > nematode elicitor response (1)

External stimuli response > pathogen > pattern-triggered immunity (PTI) network > bacterial elicitor response (12):
LOC104432730, LOC104450799, LOC104440808, LOC104432731, LOC104420883, LOC104453460, LOC104436578, LOC104448911, LOC104421779, LOC104425076, LOC104454298, LOC104419928

External stimuli response > pathogen > pattern-triggered immunity (PTI) network > fungal elicitor response (11):
LOC104415089, LOC104415649, LOC104419017, LOC104420613, LOC104421828, LOC104426523, LOC104433709, LOC104435150, LOC104435165, LOC104435173, LOC104435189

External stimuli response > pathogen > pattern-triggered immunity (PTI) network > nematode elicitor response (1):
LOC104420193
